Organism: Helianthus annuus
Source: MapMan bin assignment (PLAZA 5.0)

Mevalonate pathway (20):
HanXRQChr04g0095031, HanXRQChr09g0241951, HanXRQChr15g0484121, HanXRQChr06g0165141, HanXRQChr17g0558581, HanXRQChr11g0329391, HanXRQChr09g0257811, HanXRQChr16g0532181, HanXRQChr06g0175511, HanXRQChr03g0060191, HanXRQChr09g0259671, HanXRQChr15g0478241, HanXRQChr08g0216801, HanXRQChr02g0038371, HanXRQChr17g0558571, HanXRQChr03g0082001, HanXRQChr15g0470221, HanXRQChr02g0048681, HanXRQChr09g0257801, HanXRQChr11g0342191

Methylerythritol phosphate (MEP) pathway (26):
HanXRQChr02g0034121, HanXRQChr09g0250651, HanXRQChr02g0046991, HanXRQChr03g0085971, HanXRQChr03g0080121, HanXRQChr12g0368961, HanXRQChr03g0069601, HanXRQChr14g0433421, HanXRQChr08g0216551, HanXRQChr16g0505021, HanXRQChr16g0505031, HanXRQChr16g0517311, HanXRQChr13g0411641, HanXRQChr05g0153451, HanXRQChr03g0082991, HanXRQChr16g0516321, HanXRQChr07g0197541, HanXRQChr10g0303851, HanXRQChr14g0452871, HanXRQChr14g0460791, HanXRQChr05g0156211, HanXRQChr16g0516331, HanXRQChr09g0249911, HanXRQChr05g0153021, HanXRQChr09g0272201,
HanXRQChr13g0402271

Isoprenyl diphosphate biosynthesis (10):
HanXRQChr05g0155721 HanXRQChr05g0160311 HanXRQChr08g0211581 HanXRQChr08g0211611 HanXRQChr08g0232671 HanXRQChr10g0297371 HanXRQChr11g0334161 HanXRQChr11g0334191 HanXRQChr12g0377161 HanXRQChr14g0429141

Terpene biosynthesis (90):
HanXRQChr05g0136641, HanXRQChr16g0516461, HanXRQChr04g0125371, HanXRQChr05g0136251, HanXRQChr09g0272821, HanXRQChr08g0211061, HanXRQChr09g0238831, HanXRQChr03g0083231, HanXRQChr02g0042441, HanXRQChr09g0258791, HanXRQChr14g0434721, HanXRQChr01g0006221, HanXRQChr17g0536501, HanXRQChr03g0072631, HanXRQChr14g0431401, HanXRQChr13g0399381, HanXRQChr11g0328771, HanXRQChr02g0051731, HanXRQChr09g0271541, HanXRQChr17g0543171, HanXRQChr01g0006161, HanXRQChr11g0328261, HanXRQChr17g0549741, HanXRQChr16g0524381, HanXRQChr15g0487211,
HanXRQChr14g0431741, HanXRQChr01g0004991, HanXRQChr05g0135341, HanXRQChr13g0399441, HanXRQChr15g0487201, HanXRQChr09g0256781, HanXRQChr16g0524421, HanXRQChr17g0536511, HanXRQChr13g0399531, HanXRQChr16g0516441, HanXRQChr16g0517061, HanXRQChr02g0051751, HanXRQChr12g0357851, HanXRQChr14g0431731, HanXRQChr13g0399541, HanXRQChr16g0530541, HanXRQChr16g0523211, HanXRQChr03g0069581, HanXRQChr13g0399371, HanXRQChr09g0245261, HanXRQChr17g0563141, HanXRQChr09g0258811, HanXRQChr15g0489461, HanXRQChr17g0536581, HanXRQChr04g0114271,
HanXRQChr13g0399311, HanXRQChr03g0077571, HanXRQChr01g0001981, HanXRQChr11g0333891, HanXRQChr10g0296901, HanXRQChr04g0113261, HanXRQChr13g0399271, HanXRQChr15g0480841, HanXRQChr01g0005841, HanXRQChr14g0445561, HanXRQChr16g0517281, HanXRQChr05g0130221, HanXRQChr17g0548721, HanXRQChr03g0072641, HanXRQChr10g0300521, HanXRQChr05g0135141, HanXRQChr11g0333871, HanXRQChr09g0260661, HanXRQChr04g0117241, HanXRQChr10g0285221, HanXRQChr01g0004391, HanXRQChr16g0524411, HanXRQChr05g0142841, HanXRQChr10g0309521, HanXRQChr03g0072621,
HanXRQChr17g0536521, HanXRQChr16g0523141, HanXRQChr03g0083571, HanXRQChr05g0135411, HanXRQChr07g0195911, HanXRQChr13g0414221, HanXRQChr05g0130251, HanXRQChr05g0135161, HanXRQChr17g0561131, HanXRQChr01g0005051, HanXRQChr02g0038941, HanXRQChr16g0523201, HanXRQChr02g0042041, HanXRQChr01g0006181, HanXRQChr09g0256821

Cycloartenol biosynthesis (9):
HanXRQChr10g0297701, HanXRQChr09g0260661, HanXRQChr10g0290101, HanXRQChr15g0496421, HanXRQChr05g0137601, HanXRQChr14g0447731, HanXRQChr10g0319891, HanXRQChr04g0112431, HanXRQChr15g0493131

Carotenoid biosynthesis (30):
HanXRQChr01g0025791, HanXRQChr01g0028241, HanXRQChr02g0056821, HanXRQChr03g0060261, HanXRQChr04g0117341, HanXRQChr08g0210391, HanXRQChr08g0210441, HanXRQChr08g0227631, HanXRQChr08g0230681, HanXRQChr09g0254251, HanXRQChr09g0260001, HanXRQChr10g0293961, HanXRQChr11g0332761, HanXRQChr12g0363371, HanXRQChr12g0365671, HanXRQChr12g0376541, HanXRQChr12g0378831, HanXRQChr12g0384141, HanXRQChr13g0399061, HanXRQChr13g0401881, HanXRQChr13g0406621, HanXRQChr14g0445461, HanXRQChr15g0471501, HanXRQChr15g0494071, HanXRQChr15g0497361,
HanXRQChr16g0524461, HanXRQChr16g0531971, HanXRQChr17g0538671, HanXRQChr17g0559051, HanXRQChr17g0562991

MapMan bin: Secondary metabolism > terpenoids
Identifier: 9.1
Parent bin: Secondary metabolism
Child terms with annotated genes: Secondary metabolism > terpenoids > mevalonate pathway (20); Secondary metabolism > terpenoids > methylerythritol phosphate (MEP) pathway (26); Secondary metabolism > terpenoids > isoprenyl diphosphate biosynthesis (10); Secondary metabolism > terpenoids > terpene biosynthesis (90); Secondary metabolism > terpenoids > cycloartenol biosynthesis (9); Secondary metabolism > terpenoids > carotenoid biosynthesis (30)
